Oleispira_sp__MAG_04__testmultiplegenomes_RAST_fbamodel_SEED_model (TheMEMOLab/SalmonMicrobialGenomeAtlas_SMGA): Reactions with no subsystem (part 2 of 3)
Organism: Oleispira sp.
308 reactions and 231 genes.

108. isotetradecanoyl-phosphatidylserine decarboxylase, EC 4.1.1.65
   2 H+ + Diisotetradecanoylphosphatidylserine => CO2 + Diisotetradecanoylphosphatidylethanolamine  (cytosol_0)
   Genes: Oleispira_sp._MAG_04__testmultiplegenomes.RAST.CDS.2108

109. isotetradecanoyl-CDPdiacylglycerol:sn-glycerol-3-phosphate 3-phosphatidyltransferase, EC 2.7.8.5
   Glycerol-3-phosphate + CDP-1,2-diisotetradecanoylglycerol <=> CMP + Diisotetradecanoylphosphatidylglycerophosphate  (cytosol_0)
   Genes: Oleispira_sp._MAG_04__testmultiplegenomes.RAST.CDS.1520

110. isotetradecanoyl-Phosphatidylglycerophosphate phosphohydrolase, EC 3.1.3.27
   H2O + Diisotetradecanoylphosphatidylglycerophosphate => Phosphate + H+ + Diisotetradecanoylphosphatidylglycerol  (cytosol_0)
   Genes: Oleispira_sp._MAG_04__testmultiplegenomes.RAST.CDS.2019

111. myristoyl-glycerol-3-phosphate O-acyltransferase, EC 2.3.1.15
   Glycerol-3-phosphate + Myristoyl-CoA => CoA + 1-tetradecanoyl-sn-glycerol 3-phosphate  (cytosol_0)
   Genes: Oleispira_sp._MAG_04__testmultiplegenomes.RAST.CDS.3343

112. glycerol-3-phosphate acyltransferase (C18:1), EC 2.3.1.15
   2 H+ + Glycerol-3-phosphate + Octadecenoyl-ACP => ACP + 1-octadec-11-enoyl-sn-glycerol 3-phosphate  (cytosol_0)
   Genes: Oleispira_sp._MAG_04__testmultiplegenomes.RAST.CDS.3343

113. 1-octadec-7-enoyl-sn-glycerol 3-phosphate O-acyltransferase (n-C18:1), EC 2.3.1.51
   H+ + Octadecenoyl-ACP + 1-octadec-11-enoyl-sn-glycerol 3-phosphate => ACP + 1,2-dioctadec-11-enoyl-sn-glycerol 3-phosphate  (cytosol_0)
   Genes: Oleispira_sp._MAG_04__testmultiplegenomes.RAST.CDS.2726 or (Oleispira_sp._MAG_04__testmultiplegenomes.RAST.CDS.3086 or Oleispira_sp._MAG_04__testmultiplegenomes.RAST.CDS.886)

114. CDP-diacylglycerol synthetase (n-C18:1), EC 2.7.7.41
   CTP + 1,2-dioctadec-11-enoyl-sn-glycerol 3-phosphate => PPi + H+ + CDP-1,2-dioctadec-11-enoylglycerol  (cytosol_0)
   Genes: Oleispira_sp._MAG_04__testmultiplegenomes.RAST.CDS.2258 or Oleispira_sp._MAG_04__testmultiplegenomes.RAST.CDS.1903

115. Phosphatidylserine syntase (n-C18:1), EC 2.7.8.8
   L-Serine + CDP-1,2-dioctadec-11-enoylglycerol => CMP + 2 H+ + phosphatidylserine dioctadec-11-enoyl  (cytosol_0)
   Genes: Oleispira_sp._MAG_04__testmultiplegenomes.RAST.CDS.2189 or Oleispira_sp._MAG_04__testmultiplegenomes.RAST.CDS.225

116. Phosphatidylserine decarboxylase (n-C18:1), EC 4.1.1.65
   2 H+ + phosphatidylserine dioctadec-11-enoyl => CO2 + phosphatidylethanolamine dioctadec-11-enoyl  (cytosol_0)
   Genes: Oleispira_sp._MAG_04__testmultiplegenomes.RAST.CDS.2108

117. Lysophospholipase L2 (2-acylglycerophosphotidate, n-C14:0), EC 3.1.1.5
   H2O + 2-tetradecanoyl-sn-glycerol 3-phosphate <=> 2 H+ + Glycerol-3-phosphate + Myristic acid  (cytosol_0)
   Genes: Oleispira_sp._MAG_04__testmultiplegenomes.RAST.CDS.3111 or Oleispira_sp._MAG_04__testmultiplegenomes.RAST.CDS.3847

118. Glycerophosphodiester phosphodiesterase (Glycerophosphoserine), EC 3.1.4.46
   H2O + Glycerophosphoserine <=> L-Serine + H+ + Glycerol-3-phosphate  (cytosol_0)
   Genes: Oleispira_sp._MAG_04__testmultiplegenomes.RAST.CDS.574 or Oleispira_sp._MAG_04__testmultiplegenomes.RAST.CDS.3811

119. Phosphatidylserine syntase (n-C16:1), EC 2.7.8.8
   L-Serine + CDP-1,2-dihexadec-9-enoylglycerol => CMP + 2 H+ + phosphatidylserine dihexadec-9-enoyl  (cytosol_0)
   Genes: Oleispira_sp._MAG_04__testmultiplegenomes.RAST.CDS.225 or Oleispira_sp._MAG_04__testmultiplegenomes.RAST.CDS.2189

120. Phosphatidylserine decarboxylase (n-C16:1), EC 4.1.1.65
   2 H+ + phosphatidylserine dihexadec-9-enoyl => CO2 + phosphatidylethanolamine dihexadec-9enoyl  (cytosol_0)
   Genes: Oleispira_sp._MAG_04__testmultiplegenomes.RAST.CDS.2108

121. anteisoheptadecanoyl-CDPdiacylglycerol-serine O-phosphatidyltransferase, EC 2.7.8.8
   L-Serine + CDP-1,2-dianteisoheptadecanoylglycerol => CMP + 2 H+ + Dianteisoheptadecanoylphosphatidylserine  (cytosol_0)
   Genes: Oleispira_sp._MAG_04__testmultiplegenomes.RAST.CDS.225 or Oleispira_sp._MAG_04__testmultiplegenomes.RAST.CDS.2189

122. anteisoheptadecanoyl-phosphatidylserine decarboxylase, EC 4.1.1.65
   2 H+ + Dianteisoheptadecanoylphosphatidylserine => CO2 + Dianteisoheptadecanoylphosphatidylethanolamine  (cytosol_0)
   Genes: Oleispira_sp._MAG_04__testmultiplegenomes.RAST.CDS.2108

123. Phosphatidylserine syntase (n-C18:0), EC 2.7.8.8
   L-Serine + CDP-1,2-dioctadecanoylglycerol => CMP + 2 H+ + phosphatidylserine dioctadecanoyl  (cytosol_0)
   Genes: Oleispira_sp._MAG_04__testmultiplegenomes.RAST.CDS.225 or Oleispira_sp._MAG_04__testmultiplegenomes.RAST.CDS.2189

124. Phosphatidylserine decarboxylase (n-C18:0), EC 4.1.1.65
   2 H+ + phosphatidylserine dioctadecanoyl => CO2 + phosphatidylethanolamine dioctadecanoyl  (cytosol_0)
   Genes: Oleispira_sp._MAG_04__testmultiplegenomes.RAST.CDS.2108

125. Phosphatidylserine syntase (n-C12:0), EC 2.7.8.8
   L-Serine + CDP-1,2-didodecanoylglycerol => CMP + 2 H+ + phosphatidylserine didodecanoyl  (cytosol_0)
   Genes: Oleispira_sp._MAG_04__testmultiplegenomes.RAST.CDS.225 or Oleispira_sp._MAG_04__testmultiplegenomes.RAST.CDS.2189

126. Phosphatidylserine decarboxylase (n-C12:0), EC 4.1.1.65
   2 H+ + phosphatidylserine didodecanoyl => CO2 + phosphatidylethanolamine didodecanoyl  (cytosol_0)
   Genes: Oleispira_sp._MAG_04__testmultiplegenomes.RAST.CDS.2108

127. Phosphatidylserine syntase (n-C16:0), EC 2.7.8.8
   L-Serine + CDP-1,2-dihexadecanoylglycerol => CMP + 2 H+ + phosphatidylserine dihexadecanoyl  (cytosol_0)
   Genes: Oleispira_sp._MAG_04__testmultiplegenomes.RAST.CDS.2189 or Oleispira_sp._MAG_04__testmultiplegenomes.RAST.CDS.225

128. Phosphatidylserine decarboxylase (n-C16:0), EC 4.1.1.65
   2 H+ + phosphatidylserine dihexadecanoyl => CO2 + phosphatidylethanolamine dihexadecanoyl  (cytosol_0)
   Genes: Oleispira_sp._MAG_04__testmultiplegenomes.RAST.CDS.2108

129. anteisoheptadecanoyl-glycerol-3-phosphate O-acyltransferase, EC 2.3.1.15
   Glycerol-3-phosphate + fa12coa => CoA + 1-anteisoheptadecanoyl-sn-glycerol 3-phosphate  (cytosol_0)
   Genes: Oleispira_sp._MAG_04__testmultiplegenomes.RAST.CDS.3343

130. anteisoheptadecanoyl-1-acylglycerol-3-phosphate O-acyltransferase, EC 2.3.1.51
   fa12coa + 1-anteisoheptadecanoyl-sn-glycerol 3-phosphate => CoA + H+ + 1,2-dianteisoheptadecanoyl-sn-glycerol 3-phosphate  (cytosol_0)
   Genes: Oleispira_sp._MAG_04__testmultiplegenomes.RAST.CDS.886 or Oleispira_sp._MAG_04__testmultiplegenomes.RAST.CDS.3086

131. anteisoheptadecanoyl-phosphatidate cytidylyltransferase, EC 2.7.7.41
   CTP + 1,2-dianteisoheptadecanoyl-sn-glycerol 3-phosphate => PPi + H+ + CDP-1,2-dianteisoheptadecanoylglycerol  (cytosol_0)
   Genes: Oleispira_sp._MAG_04__testmultiplegenomes.RAST.CDS.1903 or Oleispira_sp._MAG_04__testmultiplegenomes.RAST.CDS.2258

132. anteisoheptadecanoyl-CDPdiacylglycerol:sn-glycerol-3-phosphate 3-phosphatidyltransferase, EC 2.7.8.5
   Glycerol-3-phosphate + CDP-1,2-dianteisoheptadecanoylglycerol <=> CMP + Dianteisoheptadecanoylphosphatidylglycerophosphate  (cytosol_0)
   Genes: Oleispira_sp._MAG_04__testmultiplegenomes.RAST.CDS.1520

133. anteisoheptadecanoyl-Phosphatidylglycerophosphate phosphohydrolase, EC 3.1.3.27
   H2O + Dianteisoheptadecanoylphosphatidylglycerophosphate => Phosphate + H+ + Dianteisoheptadecanoylphosphatidylglycerol  (cytosol_0)
   Genes: Oleispira_sp._MAG_04__testmultiplegenomes.RAST.CDS.2019

134. glycerol 3 phosphate acyl coa acyltransferase 16 0, EC 2.3.1.15
   H+ + Glycerol-3-phosphate + Palmitoyl-CoA => CoA + 1-hexadecanoyl-sn-glycerol 3-phosphate  (cytosol_0)
   Genes: Oleispira_sp._MAG_04__testmultiplegenomes.RAST.CDS.3343

135. palmitoyl-1-acylglycerol-3-phosphate O-acyltransferase, EC 2.3.1.51
   Palmitoyl-CoA + 1-hexadecanoyl-sn-glycerol 3-phosphate => CoA + 1,2-dihexadecanoyl-sn-glycerol 3-phosphate  (cytosol_0)
   Genes: Oleispira_sp._MAG_04__testmultiplegenomes.RAST.CDS.886 or Oleispira_sp._MAG_04__testmultiplegenomes.RAST.CDS.3086

136. CDP-diacylglycerol synthetase (n-C16:0), EC 2.7.7.41
   CTP + 1,2-dihexadecanoyl-sn-glycerol 3-phosphate => PPi + H+ + CDP-1,2-dihexadecanoylglycerol  (cytosol_0)
   Genes: Oleispira_sp._MAG_04__testmultiplegenomes.RAST.CDS.2258 or Oleispira_sp._MAG_04__testmultiplegenomes.RAST.CDS.1903

137. glycerol-3-phosphate acyltransferase (C16:1), EC 2.3.1.15
   2 H+ + Glycerol-3-phosphate + Hexadecenoyl-ACP => ACP + 1-hexadec-9-enoyl-sn-glycerol 3-phosphate  (cytosol_0)
   Genes: Oleispira_sp._MAG_04__testmultiplegenomes.RAST.CDS.3343

138. Lysophospholipase L1 (2-acylglycerophosphotidate, n-C16:1) (periplasm), EC 3.1.1.5
   H2O + 1-hexadec-9-enoyl-sn-glycerol 3-phosphate <=> 2 H+ + Glycerol-3-phosphate + hexadecenoate  (cytosol_0)
   Genes: Oleispira_sp._MAG_04__testmultiplegenomes.RAST.CDS.3111 or Oleispira_sp._MAG_04__testmultiplegenomes.RAST.CDS.3847

139. glycerol-3-phosphate acyltransferase (C16:0), EC 2.3.1.15
   2 H+ + Glycerol-3-phosphate + Palmitoyl-ACP => ACP + 1-hexadecanoyl-sn-glycerol 3-phosphate  (cytosol_0)
   Genes: Oleispira_sp._MAG_04__testmultiplegenomes.RAST.CDS.3343 or Oleispira_sp._MAG_04__testmultiplegenomes.RAST.CDS.2630

140. Phosphatidylglycerol synthase (n-C12:0), EC 2.7.8.5
   Glycerol-3-phosphate + CDP-1,2-didodecanoylglycerol <=> CMP + Phosphatidylglycerophosphate didodecanoyl  (cytosol_0)
   Genes: Oleispira_sp._MAG_04__testmultiplegenomes.RAST.CDS.1520

141. phosphatidylglycerol phosphate phosphatase (n-C14:0), EC 3.1.3.27
   H2O + Phosphatidylglycerophosphate didodecanoyl => Phosphate + H+ + Phosphatidylglycerol didodecanoyl  (cytosol_0)
   Genes: Oleispira_sp._MAG_04__testmultiplegenomes.RAST.CDS.2019

142. Phosphatidylglycerol synthase (n-C16:1), EC 2.7.8.5
   Glycerol-3-phosphate + CDP-1,2-dihexadec-9-enoylglycerol <=> CMP + Phosphatidylglycerophosphate dihexadec-9-enoyl  (cytosol_0)
   Genes: Oleispira_sp._MAG_04__testmultiplegenomes.RAST.CDS.1520

143. phosphatidylglycerol phosphate phosphatase (n-C16:1), EC 3.1.3.27
   H2O + Phosphatidylglycerophosphate dihexadec-9-enoyl => Phosphate + H+ + Phosphatidylglycerol dihexadec-9-enoyl  (cytosol_0)
   Genes: Oleispira_sp._MAG_04__testmultiplegenomes.RAST.CDS.2019

144. Lysophospholipase L1 (2-acylglycerophosphoglycerol, n-C16:1) (periplasm), EC 3.1.1.5
   H2O + 1-Acyl-sn-glycero-3-phosphoglycerol hexadec-9-enoyl <=> H+ + Glycerophosphoglycerol + hexadecenoate  (cytosol_0)
   Genes: Oleispira_sp._MAG_04__testmultiplegenomes.RAST.CDS.3847 or Oleispira_sp._MAG_04__testmultiplegenomes.RAST.CDS.3111

145. Glycerophosphodiester phosphodiesterase (Glycerophosphoglycerol), EC 3.1.4.46
   H2O + Glycerophosphoglycerol => H+ + Glycerol-3-phosphate + Glycerol  (cytosol_0)
   Genes: Oleispira_sp._MAG_04__testmultiplegenomes.RAST.CDS.574 or Oleispira_sp._MAG_04__testmultiplegenomes.RAST.CDS.3811

146. Lysophospholipase L2 (2-acylglycerophosphoglycerol, n-C12:0), EC 3.1.1.5
   H2O + 2-Acyl-sn-glycero-3-phosphoglycerol dodecanoyl <=> H+ + ddca + Glycerophosphoglycerol  (cytosol_0)
   Genes: Oleispira_sp._MAG_04__testmultiplegenomes.RAST.CDS.3111 or Oleispira_sp._MAG_04__testmultiplegenomes.RAST.CDS.3847

147. Lysophospholipase L1 (2-acylglycerophosphoethanolamine, n-C12:0) (periplasm), EC 3.1.1.5
   H2O + 1-Acyl-sn-glycero-3-phosphoethanolamine dodecanoyl <=> H+ + Glycerophosphoethanolamine + ddca  (cytosol_0)
   Genes: Oleispira_sp._MAG_04__testmultiplegenomes.RAST.CDS.3111 or Oleispira_sp._MAG_04__testmultiplegenomes.RAST.CDS.3847

148. Lysophospholipase L2 (2-acylglycerophosphoethanolamine, n-C18:1), EC 3.1.1.5
   H2O + 2-Acyl-sn-glycero-3-phosphoethanolamine octadec-11-enoyl <=> H+ + Glycerophosphoethanolamine + octadecenoate  (cytosol_0)
   Genes: Oleispira_sp._MAG_04__testmultiplegenomes.RAST.CDS.3111 or Oleispira_sp._MAG_04__testmultiplegenomes.RAST.CDS.3847

149. Lysophospholipase L2 (2-acylglycerophosphoethanolamine, n-C18:0), EC 3.1.1.5
   H2O + 2-Acyl-sn-glycero-3-phosphoethanolamine (n-C18:0) <=> H+ + Glycerophosphoethanolamine + ocdca  (cytosol_0)
   Genes: Oleispira_sp._MAG_04__testmultiplegenomes.RAST.CDS.3847 or Oleispira_sp._MAG_04__testmultiplegenomes.RAST.CDS.3111

150. Lysophospholipase L1 (2-acylglycerophosphoethanolamine, n-C14:0) (periplasm), EC 3.1.1.5
   H2O + 1-Acyl-sn-glycero-3-phosphoethanolamine tetradecanoyl <=> H+ + Glycerophosphoethanolamine + Myristic acid  (cytosol_0)
   Genes: Oleispira_sp._MAG_04__testmultiplegenomes.RAST.CDS.3111 or Oleispira_sp._MAG_04__testmultiplegenomes.RAST.CDS.3847

151. Lysophospholipase L1 (2-acylglycerophosphoethanolamine, n-C16:0) (periplasm), EC 3.1.1.5
   H2O + 1-Acyl-sn-glycero-3-phosphoethanolamine hexadecanoyl <=> H+ + Palmitate + Glycerophosphoethanolamine  (cytosol_0)
   Genes: Oleispira_sp._MAG_04__testmultiplegenomes.RAST.CDS.3111 or Oleispira_sp._MAG_04__testmultiplegenomes.RAST.CDS.3847

152. Lysophospholipase L1 (2-acylglycerophosphoglycerol, n-C16:0) (periplasm), EC 3.1.1.5
   H2O + 1-Acyl-sn-glycero-3-phosphoglycerol hexadecanoyl <=> H+ + Palmitate + Glycerophosphoglycerol  (cytosol_0)
   Genes: Oleispira_sp._MAG_04__testmultiplegenomes.RAST.CDS.3847 or Oleispira_sp._MAG_04__testmultiplegenomes.RAST.CDS.3111

153. Lysophospholipase L1 (2-acylglycerophosphoglycerol, n-C18:0) (periplasm), EC 3.1.1.5
   H2O + 1-Acyl-sn-glycero-3-phosphoglycerol octadecanoyl <=> H+ + ocdca + Glycerophosphoglycerol  (cytosol_0)
   Genes: Oleispira_sp._MAG_04__testmultiplegenomes.RAST.CDS.3111 or Oleispira_sp._MAG_04__testmultiplegenomes.RAST.CDS.3847

154. Lysophospholipase L2 (2-acylglycerophosphoglycerol, n-C18:0), EC 3.1.1.5
   H2O + 2-Acyl-sn-glycero-3-phosphoglycerol octadecanoyl <=> H+ + ocdca + Glycerophosphoglycerol  (cytosol_0)
   Genes: Oleispira_sp._MAG_04__testmultiplegenomes.RAST.CDS.3847 or Oleispira_sp._MAG_04__testmultiplegenomes.RAST.CDS.3111

155. Lysophospholipase L1 (2-acylglycerophosphoglycerol, n-C14:1) (periplasm), EC 3.1.1.5
   H2O + 1-Acyl-sn-glycero-3-phosphoglycerol tetradec-7-enoyl <=> H+ + Glycerophosphoglycerol + tetradecenoate  (cytosol_0)
   Genes: Oleispira_sp._MAG_04__testmultiplegenomes.RAST.CDS.3111 or Oleispira_sp._MAG_04__testmultiplegenomes.RAST.CDS.3847

156. Lysophospholipase L2 (2-acylglycerophosphoglycerol, n-C14:0), EC 3.1.1.5
   H2O + 2-Acyl-sn-glycero-3-phosphoglycerol tetradecanoyl <=> H+ + Glycerophosphoglycerol + Myristic acid  (cytosol_0)
   Genes: Oleispira_sp._MAG_04__testmultiplegenomes.RAST.CDS.3111 or Oleispira_sp._MAG_04__testmultiplegenomes.RAST.CDS.3847

157. Lysophospholipase L2 (2-acylglycerophosphoglycerol, n-C18:1), EC 3.1.1.5
   H2O + 2-Acyl-sn-glycero-3-phosphoglycerol octadec-11-enoyl <=> H+ + Glycerophosphoglycerol + octadecenoate  (cytosol_0)
   Genes: Oleispira_sp._MAG_04__testmultiplegenomes.RAST.CDS.3111 or Oleispira_sp._MAG_04__testmultiplegenomes.RAST.CDS.3847

158. Lysophospholipase L1 (2-acylglycerophosphoglycerol, n-C12:0) (periplasm), EC 3.1.1.5
   H2O + 1-Acyl-sn-glycero-3-phosphoglycerol dodecanoyl <=> H+ + ddca + Glycerophosphoglycerol  (cytosol_0)
   Genes: Oleispira_sp._MAG_04__testmultiplegenomes.RAST.CDS.3111 or Oleispira_sp._MAG_04__testmultiplegenomes.RAST.CDS.3847

159. Lysophospholipase L1 (2-acylglycerophosphoglycerol, n-C14:0) (periplasm), EC 3.1.1.5
   H2O + 1-Acyl-sn-glycero-3-phosphoglycerol tetradecanoyl <=> H+ + Glycerophosphoglycerol + Myristic acid  (cytosol_0)
   Genes: Oleispira_sp._MAG_04__testmultiplegenomes.RAST.CDS.3847 or Oleispira_sp._MAG_04__testmultiplegenomes.RAST.CDS.3111

160. Lysophospholipase L1 (2-acylglycerophosphoglycerol, n-C18:1) (periplasm), EC 3.1.1.5
   H2O + 1-Acyl-sn-glycero-3-phosphoglycerol octadec-11-enoyl <=> H+ + Glycerophosphoglycerol + octadecenoate  (cytosol_0)
   Genes: Oleispira_sp._MAG_04__testmultiplegenomes.RAST.CDS.3111 or Oleispira_sp._MAG_04__testmultiplegenomes.RAST.CDS.3847

161. Lysophospholipase L2 (2-acylglycerophosphoglycerol, n-C16:1), EC 3.1.1.5
   H2O + 2-Acyl-sn-glycero-3-phosphoglycerol hexadec-9-enoyl <=> H+ + Glycerophosphoglycerol + hexadecenoate  (cytosol_0)
   Genes: Oleispira_sp._MAG_04__testmultiplegenomes.RAST.CDS.3847 or Oleispira_sp._MAG_04__testmultiplegenomes.RAST.CDS.3111

162. 2-acyl-glycerophospho-glycerol acyltransferase (n-C16:1), EC 2.3.1.40
   ATP + hexadecenoate + 2-Acyl-sn-glycero-3-phosphoglycerol hexadec-9-enoyl => PPi + AMP + H+ + Phosphatidylglycerol dihexadec-9-enoyl  (cytosol_0)
   Genes: Oleispira_sp._MAG_04__testmultiplegenomes.RAST.CDS.576

163. fatty-acid--CoA ligase (hexadecenoate), peroxisomal
   ATP + CoA + hexadecenoate => PPi + AMP + Hexadecenoyl-CoA  (cytosol_0)
   Genes: Oleispira_sp._MAG_04__testmultiplegenomes.RAST.CDS.3682 or Oleispira_sp._MAG_04__testmultiplegenomes.RAST.CDS.1738 or Oleispira_sp._MAG_04__testmultiplegenomes.RAST.CDS.3849 or Oleispira_sp._MAG_04__testmultiplegenomes.RAST.CDS.393

164. Lysophospholipase L2 (2-acylglycerophosphoethanolamine, n-C16:1), EC 3.1.1.5
   H2O + 2-Acyl-sn-glycero-3-phosphoethanolamine hexadec-9-enoyl <=> H+ + Glycerophosphoethanolamine + hexadecenoate  (cytosol_0)
   Genes: Oleispira_sp._MAG_04__testmultiplegenomes.RAST.CDS.3111 or Oleispira_sp._MAG_04__testmultiplegenomes.RAST.CDS.3847

165. Lysophospholipase L1 (2-acylglycerophosphoethanolamine, n-C14:1) (periplasm), EC 3.1.1.5
   H2O + 1-Acyl-sn-glycero-3-phosphoethanolamine tetradec-7-enoyl <=> H+ + Glycerophosphoethanolamine + tetradecenoate  (cytosol_0)
   Genes: Oleispira_sp._MAG_04__testmultiplegenomes.RAST.CDS.3111 or Oleispira_sp._MAG_04__testmultiplegenomes.RAST.CDS.3847

166. 2-acyl-glycerophospho-ethanolamine acyltransferase (n-C14:1), EC 2.3.1.40
   ATP + tetradecenoate + 2-Acyl-sn-glycero-3-phosphoethanolamine tetradec-7-enoyl => PPi + AMP + H+ + phosphatidylethanolamine ditetradec-7-enoyl  (cytosol_0)
   Genes: Oleispira_sp._MAG_04__testmultiplegenomes.RAST.CDS.576

167. 2-acyl-glycerophospho-glycerol acyltransferase (n-C18:1), EC 2.3.1.40
   ATP + octadecenoate + 2-Acyl-sn-glycero-3-phosphoglycerol octadec-11-enoyl => PPi + AMP + H+ + Phosphatidylglycerol dioctadec-11-enoyl  (cytosol_0)
   Genes: Oleispira_sp._MAG_04__testmultiplegenomes.RAST.CDS.576

168. 2-acyl-glycerophospho-ethanolamine acyltransferase (n-C18:1), EC 2.3.1.40
   ATP + octadecenoate + 2-Acyl-sn-glycero-3-phosphoethanolamine octadec-11-enoyl => PPi + AMP + H+ + phosphatidylethanolamine dioctadec-11-enoyl  (cytosol_0)
   Genes: Oleispira_sp._MAG_04__testmultiplegenomes.RAST.CDS.576

169. fatty-acid--CoA ligase (octadecenoate)
   ATP + CoA + octadecenoate => PPi + AMP + Octadecenoyl-CoA  (cytosol_0)
   Genes: Oleispira_sp._MAG_04__testmultiplegenomes.RAST.CDS.3682 or Oleispira_sp._MAG_04__testmultiplegenomes.RAST.CDS.1738 or Oleispira_sp._MAG_04__testmultiplegenomes.RAST.CDS.3849 or Oleispira_sp._MAG_04__testmultiplegenomes.RAST.CDS.393

170. CDP-diacylglycerol synthetase (n-C12:0), EC 2.7.7.41
   CTP + 1,2-didodecanoyl-sn-glycerol 3-phosphate => PPi + H+ + CDP-1,2-didodecanoylglycerol  (cytosol_0)
   Genes: Oleispira_sp._MAG_04__testmultiplegenomes.RAST.CDS.1903 or Oleispira_sp._MAG_04__testmultiplegenomes.RAST.CDS.2258

171. CDP-diacylglycerol synthetase (n-C16:1), EC 2.7.7.41
   CTP + 1,2-dihexadec-9-enoyl-sn-glycerol 3-phosphate => PPi + H+ + CDP-1,2-dihexadec-9-enoylglycerol  (cytosol_0)
   Genes: Oleispira_sp._MAG_04__testmultiplegenomes.RAST.CDS.1903 or Oleispira_sp._MAG_04__testmultiplegenomes.RAST.CDS.2258

172. CDP-diacylglycerol synthetase (n-C18:0), EC 2.7.7.41
   CTP + 1,2-dioctadecanoyl-sn-glycerol 3-phosphate => PPi + H+ + CDP-1,2-dioctadecanoylglycerol  (cytosol_0)
   Genes: Oleispira_sp._MAG_04__testmultiplegenomes.RAST.CDS.1903 or Oleispira_sp._MAG_04__testmultiplegenomes.RAST.CDS.2258

173. 1-octadecanoyl-sn-glycerol 3-phosphate O-acyltransferase (n-C18:0), EC 2.3.1.51
   2 H+ + Octadecanoyl-ACP + 1-octadecanoyl-sn-glycerol 3-phosphate => ACP + 1,2-dioctadecanoyl-sn-glycerol 3-phosphate  (cytosol_0)
   Genes: Oleispira_sp._MAG_04__testmultiplegenomes.RAST.CDS.3086 or Oleispira_sp._MAG_04__testmultiplegenomes.RAST.CDS.886

174. DNA replication
   => DNA replication  (cytosol_0)
   Genes: (Oleispira_sp._MAG_04__testmultiplegenomes.RAST.CDS.2969 or Oleispira_sp._MAG_04__testmultiplegenomes.RAST.CDS.1881) or ((Oleispira_sp._MAG_04__testmultiplegenomes.RAST.CDS.1088 or Oleispira_sp._MAG_04__testmultiplegenomes.RAST.CDS.855) and Oleispira_sp._MAG_04__testmultiplegenomes.RAST.CDS.2617 and Oleispira_sp._MAG_04__testmultiplegenomes.RAST.CDS.2222 and Oleispira_sp._MAG_04__testmultiplegenomes.RAST.CDS.2223 and (Oleispira_sp._MAG_04__testmultiplegenomes.RAST.CDS.2268 or Oleispira_sp._MAG_04__testmultiplegenomes.RAST.CDS.3008) and (Oleispira_sp._MAG_04__testmultiplegenomes.RAST.CDS.1093 or Oleispira_sp._MAG_04__testmultiplegenomes.RAST.CDS.2230) and Oleispira_sp._MAG_04__testmultiplegenomes.RAST.CDS.1597 and (Oleispira_sp._MAG_04__testmultiplegenomes.RAST.CDS.2336 or Oleispira_sp._MAG_04__testmultiplegenomes.RAST.CDS.3717) and Oleispira_sp._MAG_04__testmultiplegenomes.RAST.CDS.3876 and Oleispira_sp._MAG_04__testmultiplegenomes.RAST.CDS.1266 and Oleispira_sp._MAG_04__testmultiplegenomes.RAST.CDS.2027 and (Oleispira_sp._MAG_04__testmultiplegenomes.RAST.CDS.1089 or Oleispira_sp._MAG_04__testmultiplegenomes.RAST.CDS.854) and (Oleispira_sp._MAG_04__testmultiplegenomes.RAST.CDS.851 or Oleispira_sp._MAG_04__testmultiplegenomes.RAST.CDS.1092) and (Oleispira_sp._MAG_04__testmultiplegenomes.RAST.CDS.197 or Oleispira_sp._MAG_04__testmultiplegenomes.RAST.CDS.1095 or Oleispira_sp._MAG_04__testmultiplegenomes.RAST.CDS.330) and Oleispira_sp._MAG_04__testmultiplegenomes.RAST.CDS.3664) or Oleispira_sp._MAG_04__testmultiplegenomes.RAST.CDS.1505 or Oleispira_sp._MAG_04__testmultiplegenomes.RAST.CDS.3943 or Oleispira_sp._MAG_04__testmultiplegenomes.RAST.CDS.2897

175. aminopeptidase, EC 3.4.13.18
   H2O + gly-asp-L <=> Glycine + L-Aspartate  (cytosol_0)
   Genes: (Oleispira_sp._MAG_04__testmultiplegenomes.RAST.CDS.2264 or Oleispira_sp._MAG_04__testmultiplegenomes.RAST.CDS.1389) or Oleispira_sp._MAG_04__testmultiplegenomes.RAST.CDS.3709 or Oleispira_sp._MAG_04__testmultiplegenomes.RAST.CDS.2712

176. Gly-Phe aminopeptidase, EC 3.4.11.2
   H2O + Gly-Phe <=> Glycine + L-Phenylalanine  (cytosol_0)
   Genes: (Oleispira_sp._MAG_04__testmultiplegenomes.RAST.CDS.1389 or Oleispira_sp._MAG_04__testmultiplegenomes.RAST.CDS.2264) or Oleispira_sp._MAG_04__testmultiplegenomes.RAST.CDS.3709 or Oleispira_sp._MAG_04__testmultiplegenomes.RAST.CDS.2712

177. aminopeptidase, EC 3.4.13.18
   H2O + L-alanylglycine <=> Glycine + L-Alanine  (cytosol_0)
   Genes: (Oleispira_sp._MAG_04__testmultiplegenomes.RAST.CDS.2264 or Oleispira_sp._MAG_04__testmultiplegenomes.RAST.CDS.1389) or Oleispira_sp._MAG_04__testmultiplegenomes.RAST.CDS.3709 or Oleispira_sp._MAG_04__testmultiplegenomes.RAST.CDS.2712

178. Gly-Try aminopeptidase, EC 3.4.11.2
   H2O + Gly-Tyr <=> Glycine + L-Tyrosine  (cytosol_0)
   Genes: (Oleispira_sp._MAG_04__testmultiplegenomes.RAST.CDS.1389 or Oleispira_sp._MAG_04__testmultiplegenomes.RAST.CDS.2264) or Oleispira_sp._MAG_04__testmultiplegenomes.RAST.CDS.3709 or Oleispira_sp._MAG_04__testmultiplegenomes.RAST.CDS.2712

179. aminopeptidase, EC 3.4.13.18
   H2O + Gly-Gln <=> Glycine + L-Glutamine  (cytosol_0)
   Genes: (Oleispira_sp._MAG_04__testmultiplegenomes.RAST.CDS.1389 or Oleispira_sp._MAG_04__testmultiplegenomes.RAST.CDS.2264) or Oleispira_sp._MAG_04__testmultiplegenomes.RAST.CDS.3709 or Oleispira_sp._MAG_04__testmultiplegenomes.RAST.CDS.2712

180. Gly-Cys aminopeptidase, EC 3.4.11.2
   H2O + Gly-Cys <=> Glycine + L-Cysteine  (cytosol_0)
   Genes: (Oleispira_sp._MAG_04__testmultiplegenomes.RAST.CDS.1389 or Oleispira_sp._MAG_04__testmultiplegenomes.RAST.CDS.2264) or Oleispira_sp._MAG_04__testmultiplegenomes.RAST.CDS.3709 or Oleispira_sp._MAG_04__testmultiplegenomes.RAST.CDS.2712

181. methionyl aminopeptidase
   H2O + gly-glu-L <=> L-Glutamate + Glycine  (cytosol_0)
   Genes: (Oleispira_sp._MAG_04__testmultiplegenomes.RAST.CDS.1389 or Oleispira_sp._MAG_04__testmultiplegenomes.RAST.CDS.2264) or Oleispira_sp._MAG_04__testmultiplegenomes.RAST.CDS.3709 or Oleispira_sp._MAG_04__testmultiplegenomes.RAST.CDS.2712

182. 10-Formyltetrahydrofolate:L-glutamate ligase (ADP-forming), EC 6.3.2.12, 6.3.2.17
   ATP + L-Glutamate + 10-Formyltetrahydrofolate => ADP + Phosphate + H+ + 10-Formyl-THF-L-glutamate  (cytosol_0)
   Genes: Oleispira_sp._MAG_04__testmultiplegenomes.RAST.CDS.3281 and Oleispira_sp._MAG_04__testmultiplegenomes.RAST.CDS.3281

183. methionyl aminopeptidase
   H2O + ala-L-glu-L <=> L-Glutamate + L-Alanine  (cytosol_0)
   Genes: (Oleispira_sp._MAG_04__testmultiplegenomes.RAST.CDS.1389 or Oleispira_sp._MAG_04__testmultiplegenomes.RAST.CDS.2264) or Oleispira_sp._MAG_04__testmultiplegenomes.RAST.CDS.3709 or Oleispira_sp._MAG_04__testmultiplegenomes.RAST.CDS.2712

184. gamma glutamyltranspeptidase family protein, EC 2.3.2.2
   L-Glutamate + H+ + L-3-Cyanoalanine => H2O + CO2 + gamma-Glutamyl-3-aminopropiononitrile  (cytosol_0)
   Genes: Oleispira_sp._MAG_04__testmultiplegenomes.RAST.CDS.3190

185. methionyl aminopeptidase
   H2O + ala-L-Thr-L <=> L-Alanine + L-Threonine  (cytosol_0)
   Genes: (Oleispira_sp._MAG_04__testmultiplegenomes.RAST.CDS.1389 or Oleispira_sp._MAG_04__testmultiplegenomes.RAST.CDS.2264) or Oleispira_sp._MAG_04__testmultiplegenomes.RAST.CDS.3709 or Oleispira_sp._MAG_04__testmultiplegenomes.RAST.CDS.2712

186. aminopeptidase, EC 3.4.13.18
   H2O + Ala-Gln <=> L-Alanine + L-Glutamine  (cytosol_0)
   Genes: (Oleispira_sp._MAG_04__testmultiplegenomes.RAST.CDS.2264 or Oleispira_sp._MAG_04__testmultiplegenomes.RAST.CDS.1389) or Oleispira_sp._MAG_04__testmultiplegenomes.RAST.CDS.3709 or Oleispira_sp._MAG_04__testmultiplegenomes.RAST.CDS.2712

187. aminopeptidase, EC 3.4.13.18
   H2O + ala-L-asp-L <=> L-Alanine + L-Aspartate  (cytosol_0)
   Genes: (Oleispira_sp._MAG_04__testmultiplegenomes.RAST.CDS.1389 or Oleispira_sp._MAG_04__testmultiplegenomes.RAST.CDS.2264) or Oleispira_sp._MAG_04__testmultiplegenomes.RAST.CDS.3709 or Oleispira_sp._MAG_04__testmultiplegenomes.RAST.CDS.2712

188. aminopeptidase, EC 3.4.13.18
   H2O + Ala-His <=> L-Alanine + L-Histidine  (cytosol_0)
   Genes: (Oleispira_sp._MAG_04__testmultiplegenomes.RAST.CDS.1389 or Oleispira_sp._MAG_04__testmultiplegenomes.RAST.CDS.2264) or Oleispira_sp._MAG_04__testmultiplegenomes.RAST.CDS.3709 or Oleispira_sp._MAG_04__testmultiplegenomes.RAST.CDS.2712

189. methionyl aminopeptidase
   H2O + H+ + met-L-ala-L <=> L-Alanine + L-Methionine  (cytosol_0)
   Genes: (Oleispira_sp._MAG_04__testmultiplegenomes.RAST.CDS.2264 or Oleispira_sp._MAG_04__testmultiplegenomes.RAST.CDS.1389) or Oleispira_sp._MAG_04__testmultiplegenomes.RAST.CDS.3709 or Oleispira_sp._MAG_04__testmultiplegenomes.RAST.CDS.2712

190. aminopeptidase, EC 3.4.13.18
   H2O + Gly-Met <=> Glycine + L-Methionine  (cytosol_0)
   Genes: (Oleispira_sp._MAG_04__testmultiplegenomes.RAST.CDS.1389 or Oleispira_sp._MAG_04__testmultiplegenomes.RAST.CDS.2264) or Oleispira_sp._MAG_04__testmultiplegenomes.RAST.CDS.3709 or Oleispira_sp._MAG_04__testmultiplegenomes.RAST.CDS.2712

191. Gly-Leu aminopeptidase, EC 3.4.11.2
   H2O + Gly-Leu <=> Glycine + L-Leucine  (cytosol_0)
   Genes: (Oleispira_sp._MAG_04__testmultiplegenomes.RAST.CDS.2264 or Oleispira_sp._MAG_04__testmultiplegenomes.RAST.CDS.1389) or Oleispira_sp._MAG_04__testmultiplegenomes.RAST.CDS.3709 or Oleispira_sp._MAG_04__testmultiplegenomes.RAST.CDS.2712

192. methionyl aminopeptidase
   H2O + gly-asn-L <=> Glycine + L-Asparagine  (cytosol_0)
   Genes: (Oleispira_sp._MAG_04__testmultiplegenomes.RAST.CDS.2264 or Oleispira_sp._MAG_04__testmultiplegenomes.RAST.CDS.1389) or Oleispira_sp._MAG_04__testmultiplegenomes.RAST.CDS.3709 or Oleispira_sp._MAG_04__testmultiplegenomes.RAST.CDS.2712

193. Sulfate adenyltransferase
   H2O + ATP + GTP + Sulfate => Phosphate + PPi + GDP + H+ + APS  (cytosol_0)
   Genes: (Oleispira_sp._MAG_04__testmultiplegenomes.RAST.CDS.547 or Oleispira_sp._MAG_04__testmultiplegenomes.RAST.CDS.1103) and (Oleispira_sp._MAG_04__testmultiplegenomes.RAST.CDS.1102 or Oleispira_sp._MAG_04__testmultiplegenomes.RAST.CDS.548)

194. AMP sulfite thioredoxin disulfide oxidoreductaseadenosine 5 phosphosulfate forming, EC 1.8.4.10
   APS + trdrd => AMP + H+ + Sulfite + trdox  (cytosol_0)
   Genes: Oleispira_sp._MAG_04__testmultiplegenomes.RAST.CDS.3258 or Oleispira_sp._MAG_04__testmultiplegenomes.RAST.CDS.3801

195. peptide-methionine:thioredoxin-disulfide S-oxidoreductase, EC 1.8.4.12
   H2O + trdox + Peptide-L-methionine <=> trdrd + Peptide-L-methionine (R)-S-oxide  (cytosol_0)
   Genes: Oleispira_sp._MAG_04__testmultiplegenomes.RAST.CDS.2475

196. O3 acetyl L serine thiosulfate 2 amino 2 carboxyethyltransferase reducing L cysteine forming, EC 2.5.1.47, 2.5.1.49
   H2S2O3 + O-Acetyl-L-serine + trdrd => Acetate + H+ + Sulfite + L-Cysteine + trdox  (cytosol_0)
   Genes: Oleispira_sp._MAG_04__testmultiplegenomes.RAST.CDS.2735

197. NTRARz
   Nitrite + H2O + trdox => Nitrate + trdrd  (cytosol_0)
   Genes: unknown gene

198. hydrogen peroxide reductase (thioredoxin), EC 1.11.1.-
   H2O2 + trdrd => 2 H2O + trdox  (cytosol_0)
   Genes: Oleispira_sp._MAG_04__testmultiplegenomes.RAST.CDS.1676

199. 12-methyl-3-hydroxy-tetra-decanoyl-ACP hydro-lyase, EC 4.2.1.0
   12-methyl-3-hydroxy-tetra-decanoyl-ACP <=> H2O + 12-methyl-trans-tetra-dec-2-enoyl-ACP  (cytosol_0)
   Genes: Oleispira_sp._MAG_04__testmultiplegenomes.RAST.CDS.2021

200. 12-methyl-trans-tetra-dec-2-enoyl-ACP:NAD+ oxidoreductase (A-specific), EC 1.3.1.0
   NADH + H+ + 12-methyl-trans-tetra-dec-2-enoyl-ACP => NAD + 12-methyl-tetra-decanoyl-ACP  (cytosol_0)
   Genes: Oleispira_sp._MAG_04__testmultiplegenomes.RAST.CDS.1398 or Oleispira_sp._MAG_04__testmultiplegenomes.RAST.CDS.2962

201. P1 P5 bis5 adenosylpentaphosphate nucleotidohydrolase ATP forming, EC 3.6.1.61
   H2O + Bis(5'-adenosyl) pentaphosphate <=> ATP + ADP  (cytosol_0)
   Genes: Oleispira_sp._MAG_04__testmultiplegenomes.RAST.CDS.2885

202. 8-methyl-3-hydroxy-decanoyl-ACP hydro-lyase, EC 4.2.1.0
   8-methyl-3-hydroxy-decanoyl-ACP <=> H2O + 8-methyl-trans-dec-2-enoyl-ACP  (cytosol_0)
   Genes: Oleispira_sp._MAG_04__testmultiplegenomes.RAST.CDS.2021

203. 8-methyl-trans-dec-2-enoyl-ACP:NAD+ oxidoreductase (A-specific), EC 1.3.1.0
   NADH + H+ + 8-methyl-trans-dec-2-enoyl-ACP => NAD + 8-methyl-decanoyl-ACP  (cytosol_0)
   Genes: Oleispira_sp._MAG_04__testmultiplegenomes.RAST.CDS.1398 or Oleispira_sp._MAG_04__testmultiplegenomes.RAST.CDS.2962

204. 5-methyl-3-hydroxy-hexanoyl-ACP hydro-lyase, EC 4.2.1.0
   5-methyl-3-hydroxy-hexanoyl-ACP <=> H2O + 5-methyl-trans-hex-2-enoyl-ACP  (cytosol_0)
   Genes: Oleispira_sp._MAG_04__testmultiplegenomes.RAST.CDS.2252 or Oleispira_sp._MAG_04__testmultiplegenomes.RAST.CDS.2021

205. 5-methyl-trans-hex-2-enoyl-ACP:NAD+ oxidoreductase (A-specific), EC 1.3.1.0
   NADH + H+ + 5-methyl-trans-hex-2-enoyl-ACP => NAD + 5-methyl-hexanoyl-ACP  (cytosol_0)
   Genes: Oleispira_sp._MAG_04__testmultiplegenomes.RAST.CDS.1398 or Oleispira_sp._MAG_04__testmultiplegenomes.RAST.CDS.2962

206. 7-methyl-3-hydroxy-octanoyl-ACP hydro-lyase, EC 4.2.1.0
   7-methyl-3-hydroxy-octanoyl-ACP <=> H2O + 7-methyl-trans-oct-2-enoyl-ACP  (cytosol_0)
   Genes: Oleispira_sp._MAG_04__testmultiplegenomes.RAST.CDS.2252 or Oleispira_sp._MAG_04__testmultiplegenomes.RAST.CDS.2021

207. 7-methyl-trans-oct-2-enoyl-ACP:NAD+ oxidoreductase (A-specific), EC 1.3.1.0
   NADH + H+ + 7-methyl-trans-oct-2-enoyl-ACP => NAD + 7-methyl-octanoyl-ACP  (cytosol_0)
   Genes: Oleispira_sp._MAG_04__testmultiplegenomes.RAST.CDS.2962 or Oleispira_sp._MAG_04__testmultiplegenomes.RAST.CDS.1398

208. dihydroorotic acid (menaquinone-8), EC 1.3.3.1
   S-Dihydroorotate + Menaquinone 8 => Orotate + Menaquinol 8  (cytosol_0)
   Genes: Oleispira_sp._MAG_04__testmultiplegenomes.RAST.CDS.1061

209. ATP L selenomethione S adenosyltransferase, EC 2.5.1.6
   H2O + ATP + Selenomethionine => Phosphate + PPi + H+ + Se-Adenosylselenomethionine  (cytosol_0)
   Genes: Oleispira_sp._MAG_04__testmultiplegenomes.RAST.CDS.3127